Carnitine biosynthesis in Ascaris suum

Class: Amine and polyamine biosynthesis. Proteins placed by automatic annotation (unreviewed entries).

Other members. Genes: F1L2S0, F1L4V1
